XMP biosynthesis via de novo pathway in Plasmodium coatneyi

Class: Purine metabolism. Proteins placed by automatic annotation (unreviewed entries).

Sub-pathway: XMP from IMP
Step 1 of 1: IMP dehydrogenase (EC 1.1.1.205). Genes: PCOAH_00017110 (A0A1B1DWX7)
  IMP + NAD(+) + H2O = XMP + NADH + H(+) [RHEA:11708]
